NAD(+) biosynthesis in Thalassarche chlororhynchos

Class: Cofactor biosynthesis. Proteins placed by automatic annotation (unreviewed entries).

Sub-pathway: nicotinamide D-ribonucleotide from 5-phospho-alpha-D-ribose 1-diphosphate and nicotinamide
Step 1 of 1: nicotinamide phosphoribosyltransferase (EC 2.4.2.12). Genes: Nampt (THACHL_R11992, A0A7L3JMS6)
  beta-nicotinamide D-ribonucleotide + diphosphate = 5-phospho-alpha-D-ribose 1-diphosphate + nicotinamide + H(+) [RHEA:16149]

Sub-pathway: nicotinate D-ribonucleotide from nicotinate
Step 1 of 1: nicotinate phosphoribosyltransferase (EC 6.3.4.21). Genes: Naprt (THACHL_R03115, A0A7L3IW10)
  5-phospho-alpha-D-ribose 1-diphosphate + nicotinate + ATP + H2O = nicotinate beta-D-ribonucleotide + ADP + phosphate + diphosphate [RHEA:36163]

Sub-pathway: deamido-NAD(+) from nicotinate D-ribonucleotide
Step 1 of 1: nicotinate-nucleotide adenylyltransferase (EC 2.7.7.18); nicotinamide-nucleotide adenylyltransferase (EC 2.7.7.1). Genes: Nmnat1 (THACHL_R02704, A0A7L3JIB6)
  nicotinate beta-D-ribonucleotide + ATP + H(+) = deamido-NAD(+) + diphosphate [RHEA:22860]
  beta-nicotinamide D-ribonucleotide + ATP + H(+) = diphosphate + NAD(+) [RHEA:21360]
